Organism: Oryza sativa ssp. japonica
Source: MapMan bin assignment (PLAZA 5.0)

Genes assigned to this bin (4):
- LOC136356138 (protein SPIRAL1-like 4)
- LOC4350963 (protein SPIRAL1-like 2)
- LOC4352277 (protein SPIRAL1-like 3)
- LOC9269934 (protein SPIRAL1-like 1)

MapMan bin: Cytoskeleton organisation > microtubular network > microtubule dynamics > microtubule (MT) plus-end-tracking > MT plus-end-tracking protein (SPR1)
Identifier: 20.1.5.1.3
Parent bin: Cytoskeleton organisation > microtubular network > microtubule dynamics > microtubule (MT) plus-end-tracking
